Path2Models BMID000000141846: Taurine and hypotaurine metabolism
Organism: Coccidioides immitis (strain RS)
7 reactions and 12 genes.
The model assigns no subsystems; reactions are grouped by the KEGG pathway of their KEGG reaction, so a group may be only a fragment of its pathway. Arrows are two-way because the pipeline did not curate directions.

1. L-glutamate:NAD+ oxidoreductase (deaminating), EC 1.4.1.2, 1.4.1.3, 1.4.1.4
   H2O + NAD(+) + L-glutamate <=> H(+) + NADH(2-) + NH4(+) + 2-oxoglutarate  (intracellular)
   Genes: CIMG_00981 or CIMG_13766 or CIMG_02486

2. L-Alanine:NAD+ oxidoreductase (deaminating), EC 1.4.1.1
   H2O + L-alanine zwitterion + NAD(+) <=> H(+) + NADH(2-) + NH4(+) + pyruvate  (intracellular)
   Genes: CIMG_01266 or CIMG_07122

3. L-Cysteine:oxygen oxidoreductase, EC 1.13.11.20
   H(+) + 3-sulfino-L-alanine <=> dioxygen + L-cysteine zwitterion  (intracellular)
   Genes: CIMG_03912

4. 3-Sulfo-L-alanine carboxy-lyase (taurine-forming), EC 4.1.1.-, 4.1.1.15, 4.1.1.29
   H(+) + L-cysteate(1-) <=> CO(2) + taurine  (intracellular)
   Genes: CIMG_02821 or CIMG_03802 or CIMG_10020

5. 3-Sulfino-L-alanine carboxy-lyase, EC 4.1.1.15, 4.1.1.29
   H(+) + 3-sulfino-L-alanine <=> CO(2) + hypotaurine zwitterion  (intracellular)
   Genes: CIMG_02821 or CIMG_03802 or CIMG_10020

6. (5-L-glutamyl)-peptide:taurine 5-glutamyltransferase, EC 2.3.2.2
   taurine + (5-L-Glutamyl)-peptide <=> a peptide + 5-Glutamyl-taurine  (intracellular)
   Genes: CIMG_01983 or CIMG_05765

7. ATP:acetate phosphotransferase, EC 2.7.2.1, 2.7.2.15
   acetyl phosphate(2-) + ADP <=> acetate + ATP  (intracellular)
   Genes: CIMG_03756

Genes: CIMG_00981, CIMG_13766, CIMG_02486, CIMG_03912, CIMG_02821, CIMG_03802, CIMG_10020, CIMG_01983, CIMG_05765, CIMG_03756, CIMG_01266, CIMG_07122